Flp/Tad pili in Pseudalgibacter alginicilyticus HZ22

Genome GCF_001310225.1 (Bacteroidota); 1 of 12 orthologous groups present.

- TadD, Flp/Tad pilus assembly pilotin TadD, contains TPR repeats (COG5010): APS56_RS03260 (WP_054724730.1, 418 aa), APS56_RS15670 (WP_054730559.1, 686 aa), APS56_RS15790 (WP_082379384.1, 555 aa)
Not found in this genome: CpaA (COG4960), CpaB (COG3745), CpaC (COG4964), CpaE (COG4963), CpaF (COG4962), Flp (COG3847), RcpB (COG6008), TadB (COG4965), TadC (COG2064), TadE (COG4961), TadF (COG6007)
